Organism: Rhizoctonia solani AG-1 IA. Proteins placed by automatic annotation (unreviewed entries).

Member: tRNA carboxymethyluridine synthase (EC 2.3.1.311). Genes: AG1IA_01188 (L8X7X7)
  uridine(34) in tRNA + acetyl-CoA + S-adenosyl-L-methionine + H2O = 5-(carboxymethyl)uridine(34) in tRNA + 5'-deoxyadenosine + L-methionine + CoA + 2 H(+) [RHEA:61020]
Other members. Genes: AG1IA_08455 (L8WH30), AG1IA_06509 (L8WNA1), AG1IA_05429 (L8WUT9), AG1IA_03591 (L8WWC3), AG1IA_04425 (L8WXP6)

Pathway: 5-methoxycarbonylmethyl-2-thiouridine-tRNA biosynthesis (trna modification) in Rhizoctonia solani AG-1 IA.
